cinnamoyl-CoA biosynthesis

Organism: Solanum tuberosum
Source: PotatoCyc table of 20230103 (computationally predicted pathway/genome database)

Reactions in order:
1. L-phenylalanine => trans-cinnamate + ammonium (EC 4.3.1.25, 4.3.1.24; PHENYLALANINE-AMMONIA-LYASE-RXN)
   enzyme: phenylalanine ammonia-lyase, encoded by Soltu.DM.03G004870, Soltu.DM.03G004900, Soltu.DM.03G004920, Soltu.DM.03G011440, Soltu.DM.03G011450, Soltu.DM.03G011460, Soltu.DM.03G011480, Soltu.DM.03G011490, Soltu.DM.05G017030, Soltu.DM.05G026870, Soltu.DM.09G005690, Soltu.DM.09G005700, Soltu.DM.09G005710, Soltu.DM.09G005720, Soltu.DM.10G005900, Soltu.DM.10G020990, Soltu.DM.S001510, Soltu.DM.S001520
2. trans-cinnamate + coenzyme A + ATP => (E)-cinnamoyl-CoA + AMP + diphosphate (EC 6.2.1; RXN-2001)
   enzyme: cinnamate:CoA ligase, encoded by Soltu.DM.02G020860, Soltu.DM.02G020870, Soltu.DM.03G002980

Genes (21): Soltu.DM.03G004870, Soltu.DM.03G004900, Soltu.DM.03G004920, Soltu.DM.03G011440, Soltu.DM.03G011450, Soltu.DM.03G011460, Soltu.DM.03G011480, Soltu.DM.03G011490, Soltu.DM.05G017030, Soltu.DM.05G026870, Soltu.DM.09G005690, Soltu.DM.09G005700, Soltu.DM.09G005710, Soltu.DM.09G005720, Soltu.DM.10G005900, Soltu.DM.10G020990, Soltu.DM.S001510, Soltu.DM.S001520, Soltu.DM.02G020860, Soltu.DM.02G020870, Soltu.DM.03G002980

Identifier: PWY-6457
Synonyms: (E)-cinnamoyl-CoA biosynthesis; trans-cinnamoyl-coenzyme A biosynthesis; cinnamoyl-CoA biosynthesis
Pathway class: Aromatic Compound Biosynthesis; Cinnamate Biosynthesis
Linked pathways: salicylate -> volatile benzenoid biosynthesis I (ester formation); benzoyl-CoA -> volatile benzenoid biosynthesis I (ester formation)
Evidence in the reference record: experimental
References: PMID 12502351, 12082112, 12511484, 19896942

Summary (from the reference record of this pathway):
General Background (E)-cinnamoyl-CoA and the closely related compound, 4-coumaroyl-CoA are important precursors to a number of compound classes, including phenylpropanoids, flavonoids, and volatile benzenoids in plants and polyketides in plants and bacteria [PMID 12502351, 19258320]. Members of these classes can play many roles, for instance as defense, signaling, pigment, and aroma compounds. About This Pathway Both (E)-cinnamoyl-CoA and 4-coumaroyl-CoA are derived from trans-cinnamate produced from L-phenylalanine by the activity of a phenylalanine ammonia lysase (PAL). Their only structural difference is the presence of a hydroxyl group in the 4-position on the benzene ring. If the hydroxyl group is added directly to trans-cinnamate, then 4-coumaroyl-CoA can be made without a (E)-cinnamoyl-CoA intermediate (see phenylpropanoid biosynthesis, initial reactions and phenylpropanoid biosynthesis). However, as shown in this pathway, trans-cinnamate can be also be a direct substrate for a CoA ligase. In some cases, the (E)-cinnamoyl-CoA generated by this enzyme may be used directly in secondary metabolic pathways (e.g. benzoate biosynthesis I (CoA-dependent, β-oxidative), pinobanksin biosynthesis), however, it may also be used to produce 4-coumaroyl-CoA through a late hydroxylation (e.g. curcuminoid biosynthesis). Although PAL has been well-characterized in plants since its initial discovery in 1961 [PMID 14458851], it wasn't until much later than an enzyme believed to be responsible for catalyzing the second step in this pathway was first identified in bacteria [PMID 12502351]. In plants, the first step in this pathway is often rate limiting, for example, in the production of flavonoids. Therefore, expression levels and activity levels of PAL are often highly regulated and changes are induced by different stresses (rev. in [PMID 17612622], ex. in [PMID 16456646]).
